Organism: Bradyrhizobium daqingense. Proteins placed by automatic annotation (unreviewed entries).

Sub-pathway: 2-hydroxy-3-oxosuccinate from L-tartrate
Step 1 of 1: tartrate dehydrogenase (EC 1.1.1.93); D-malate dehydrogenase (decarboxylating) (EC 1.1.1.83); tartrate decarboxylase (EC 4.1.1.73). Genes: IQ17_00395 (A0A562LUG0)
  (2R,3S)-tartrate + NAD(+) = 2-hydroxy-3-oxosuccinate + NADH + H(+) [RHEA:16457]
  tartrate + NAD(+) = 2-hydroxy-3-oxosuccinate + NADH + H(+) [RHEA:18853]
  (2R,3R)-tartrate + NAD(+) = 2-hydroxy-3-oxosuccinate + NADH + H(+) [RHEA:15209]
  (R)-malate + NAD(+) = pyruvate + CO2 + NADH [RHEA:18365]
  (2R,3R)-tartrate + H(+) = (R)-glycerate + CO2 [RHEA:13317]
Step 1 of 1: tartrate dehydrogenase (EC 1.1.1.93); D-malate dehydrogenase (decarboxylating) (EC 1.1.1.83); tartrate decarboxylase (EC 4.1.1.73). Genes: IQ17_03790 (A0A562L8M3)
  tartrate + NAD(+) = 2-hydroxy-3-oxosuccinate + NADH + H(+) [RHEA:18853]
  (2R,3S)-tartrate + NAD(+) = 2-hydroxy-3-oxosuccinate + NADH + H(+) [RHEA:16457]
  (R)-malate + NAD(+) = pyruvate + CO2 + NADH [RHEA:18365]
  (2R,3R)-tartrate + H(+) = (R)-glycerate + CO2 [RHEA:13317]
  (2R,3R)-tartrate + NAD(+) = 2-hydroxy-3-oxosuccinate + NADH + H(+) [RHEA:15209]

Pathway: tartrate degradation (carbohydrate acid metabolism) in Bradyrhizobium daqingense.
